EMBL GEMs Marinobacterium litorale DSM 23545: Fatty Acid Degradation
Organism: Marinobacterium litorale DSM 23545
3 reactions and 3 genes.
The model file names no subsystems; reactions are grouped by the subsystem or pathway that their identifiers have in BiGG, VMH, KEGG or MetaCyc, so a group may be only a fragment of its pathway.

1. Acyl-CoA dehydrogenase (butanoyl-CoA) (ACOAD1), EC 1.3.99.2
   Crotonoyl-CoA + H+ + NADH => Butanoyl-CoA + NAD+  (cytosol)
   Genes: WP_027853150.1 or WP_027855402.1

2. Acyl-CoA dehydrogenase (hexanoyl-CoA) (ACOAD2), EC 1.3.1.44
   H+ + Trans-Hex-2-enoyl-CoA + NADH => Hexanoyl-CoA (n-C6:0CoA) + NAD+  (cytosol)
   Genes: WP_027853150.1 or WP_027855402.1

3. Fatty acid  CoA ligase  tetradecanoate (FACOAL140)
   ATP + CoA + Tetradecanoate (n-C14:0) => AMP + Diphosphate + Tetradecanoyl-CoA (n-C14:0CoA)  (cytosol)
   Genes: WP_027853164.1